cis-zeatin biosynthesis

Organism: Solanum melongena
Source: EggplantCyc enzyme list, placed on PMN pathways by enzyme name (computationally predicted pathway/genome database)

Identifier: PWY-2781
Synonyms: cis-cytokinins biosynthesis; tRNA-dependent cytokinin biosynthesis
Pathway class: Cytokinin Biosynthesis
Linked pathways: cis-zeatin -> cytokinin-O-glucosides biosynthesis; prenyl diphosphate -> mevalonate pathway I
Evidence in the reference record: experimental
References: PMID 14726522, 11999372

Summary (from the reference record of this pathway):
General Information: cytokinins have profound physiological roles in plants, e.g. promotion of cell division, release of lateral buds from apical dominance, and delay of senescence. The biological activity of cytokinins have long been studied. However, the uncertainty persists as to how different classes of cytokinins play different roles in plant development. The main form of cytokinin in plant cytoplasmic prenylated-tRNAs is cis-zeatin. Although cis-zeatins can sometimes be found in plants in the tRNA-free form [PMID 12228609], and even be the predominant form of cytokinins in the species Cicer arietinum [PMID 9701607], the physiological relevance of cis-hydroxylated cytokinins remains unclear. Indeed, in plants, it has been shown that cis-cytokinins have only low activity. The most biologically-relevant cytokinins have a trans-hydroxylated N6 side-chain. With the uncovered existence of a zeatin cis-trans isomerase [PMID 12231873] came the postulate that cis-type cytokinins could contribute to the synthesis of trans-type cytokinins. This possibility is however thought to be improbable [PMID 14726522]. In Arabidopsis thaliana the trans-type cytokinins are synthesized in plastids from DMAPP precursors originating from the plastidic methylerythritol (MEP) pathway (see trans-zeatin biosynthesis), conversely the cis-type cytokinins are synthesized through prenylation of tRNA molecules in the cytosol using DMAPP precursors originating from the cytosolic mevalonate (MVA) pathway. Key Notes on the Enzymes: so far only one enzyme has been characterized for the tRNA-dependent cytokinin biosynthesis in Arabidopsis. The tRNA isopentenyltransferase activity of the enzyme encoded by IPT2 was demonstrated by heterologous expression of the gene in yeast [PMID 11999372]. To date no enzyme able to catalyze the stereo-specific hydroxylation of the isoprene side chain has been found and it is not known whether this hydroxylation step occurs after pentenylation of the tRNA adenine using DMAPP as a substrate or whether an hydroxylated analogue of DMAPP could give cis-zeatin-tRNA directly [PMID 11999372].

Reactions in order:
1. prenyl diphosphate + an adenosine37 in tRNA => N6-(3-methylbut-2-en-1-yl)-adenosine37 in tRNA + diphosphate (EC 2.5.1.75; RXN0-6274)
   enzyme: tRNA dimethylallyltransferase, encoded by SME2.5_03899.1_G00004.1, SME2.5_04138.1_G00003.1, SME2.5_01346.1_G00007.1
2. N6-(3-methylbut-2-en-1-yl)-adenosine37 in tRNA + dioxygen + a reduced two electron carrier => cis-hydroxy-prenyl-tRNA + H2O + an oxidized electron carrier (RXN-4544)
   no enzyme is linked to this step in the database
3. cis-hydroxy-prenyl-tRNA => cis-zeatin riboside monophosphate (RXN-4545)
   no enzyme is linked to this step in the database
4. cis-zeatin riboside monophosphate + H2O => cis-zeatin riboside + phosphate (RXN-4542)
   no enzyme is linked to this step in the database
5. cis-zeatin riboside + H2O => D-ribofuranose + cis-zeatin (RXN-4541)
   no enzyme is linked to this step in the database

Genes (3): SME2.5_03899.1_G00004.1, SME2.5_04138.1_G00003.1, SME2.5_01346.1_G00007.1
